One subsystem of phaeogem Ectocarpus subulatus, a genome-scale metabolic model of Ectocarpus subulatus: 5 reactions and 33 genes.

1. 5-Formiminotetrahydrofolate ammonia-lyase (cyclizing)
   5-formimidoyltetrahydrofolate + 2 H+ ⇌ ammonium + a 5,10-methenyltetrahydrofolate  (cytosol)
   Genes: EsuBft357_10

2. 5,10-Methenyltetrahydrofolate 5-hydrolase(decyclizing)
   a 5,10-methenyltetrahydrofolate + H2O ⇌ an N10-formyltetrahydrofolate + H+  (cytosol)
   Genes: (EsuBft506_8) or (EsuBft622_9) or (EsuBft1161_4) or (EsuBft1473_8) or (EsuBft506_9)

3. 10-Formyltetrahydrofolate amidohydrolase
   an N10-formyltetrahydrofolate + H2O → a tetrahydrofolate + formate + H+  (cytosol)
   Genes: (predicted_SJ15379_vs_scaffold349) or (predicted_Ecto_sp1_M_contig115_1033_1_vs_scaffold349) or (predicted_S_firma_M_contig5150_14525_1_vs_scaffold349) or (predicted_P_littoralis_Contig71_33_1_vs_scaffold349) or (predicted_F_mitchelliae_contig2068_5299_1_vs_scaffold349) or (predicted_Ecto_sp6_S_contig43_12197_1_vs_scaffold349) or (predicted_S_latissima_F_contig6_13799_1_vs_scaffold349) or (predicted_Ecto_sp2_M_contig188_5044_1_vs_scaffold349) or (predicted_C_okamuranus_03767_vs_scaffold349) or (predicted_E_fasciculatus_M_contig2_6467_1_vs_scaffold349) or (predicted_H_paniculata_contig363_9620_1_vs_scaffold349) or (predicted_Ecto_sp5_F_contig5580_12427_1_vs_scaffold349) or (predicted_M_clavaeformis_F_contig1424_3241_1_vs_scaffold349) or (predicted_P_lacustris_contig1514_3452_1_vs_scaffold349) or (predicted_E_siliculosus_1a_M_contig387_10617_1_vs_scaffold349) or (predicted_P_fluviatile_contig64_13099_1_vs_scaffold349) or (predicted_Ec_24_000430_1_vs_scaffold349) or (predicted_UNPIN0015CG0420_vs_scaffold349) or (predicted_E_crouaniorum_2c_M_contig25_7477_1_vs_scaffold349) or (predicted_L_elsbetiae_contig3123_9348_1_vs_scaffold349) or (predicted_D_herbacea_M_contig31_8340_1_vs_scaffold349) or (predicted_C_linearis_contig66_13915_1_vs_scaffold349) or (predicted_S_promiscuus_M_contig44_13529_1_vs_scaffold349)

4. ATP:acetate phosphotransferase
   ATP + acetate ⇌ ADP + acetyl phosphate  (cytosol)
   Genes: EsuBft2022_3

5. Guanine aminohydrolase
   H+ + H2O + guanine → ammonium + xanthine  (cytosol)
   Genes: (EsuBft165_23) or (EsuBft466_3) or (EsuBft169_2)

Genes: EsuBft357_10, EsuBft2022_3, predicted_SJ15379_vs_scaffold349, predicted_Ecto_sp1_M_contig115_1033_1_vs_scaffold349, predicted_S_firma_M_contig5150_14525_1_vs_scaffold349, predicted_P_littoralis_Contig71_33_1_vs_scaffold349, predicted_F_mitchelliae_contig2068_5299_1_vs_scaffold349, predicted_Ecto_sp6_S_contig43_12197_1_vs_scaffold349, predicted_S_latissima_F_contig6_13799_1_vs_scaffold349, predicted_Ecto_sp2_M_contig188_5044_1_vs_scaffold349, predicted_C_okamuranus_03767_vs_scaffold349, predicted_E_fasciculatus_M_contig2_6467_1_vs_scaffold349, predicted_H_paniculata_contig363_9620_1_vs_scaffold349, predicted_Ecto_sp5_F_contig5580_12427_1_vs_scaffold349, predicted_M_clavaeformis_F_contig1424_3241_1_vs_scaffold349, predicted_P_lacustris_contig1514_3452_1_vs_scaffold349, predicted_E_siliculosus_1a_M_contig387_10617_1_vs_scaffold349, predicted_P_fluviatile_contig64_13099_1_vs_scaffold349, predicted_Ec_24_000430_1_vs_scaffold349, predicted_UNPIN0015CG0420_vs_scaffold349, predicted_E_crouaniorum_2c_M_contig25_7477_1_vs_scaffold349, predicted_L_elsbetiae_contig3123_9348_1_vs_scaffold349, predicted_D_herbacea_M_contig31_8340_1_vs_scaffold349, predicted_C_linearis_contig66_13915_1_vs_scaffold349, predicted_S_promiscuus_M_contig44_13529_1_vs_scaffold349, EsuBft165_23, EsuBft466_3, EsuBft169_2, EsuBft506_8, EsuBft622_9, EsuBft1161_4, EsuBft1473_8, EsuBft506_9

Subsystem: purine nucleobases degradation I (anaerobic)